glutathione degradation

Organism: Zea mays CML103
Source: MaizeGDB_E2P2_CML103 E2P2 pathway table (computationally predicted pathway/genome database)

Identifier: PWYQT-4432
Pathway class: Cofactor, Carrier, and Vitamin Degradation
Linked pathways: glutathione -> glutathione biosynthesis
Evidence in the reference record: computational, experimental
References: PMID 12620619, 11169096, 11672438

Summary (from the reference record of this pathway):
General background: The tripeptide thiol glutathione (GSH; L-γ-glutamyl-L-cysteinylglycine) is ubiquitous in the vast majority of organisms. It is considered the most abundant low-molecular weight plant thiol reaching concentrations up to 2-3 mM in the cytoplasm [PMID 11489184]. In plants glutathione is linked to many processes, particularly to such involved in protection against a variety of environmental stresses [PMID 15308753]. While the glutathione biosynthesis is well investigated the degradation of glutathione and its physiological role in plants remains less well understood. However, the homeostasis of glutathione appears to be crucial for many pathways including those involved in cellular defense and sulfur metabolism [PMID 11997376]. In contrary to the biosynthesis of glutathione that takes place in the cytoplasma [PMID 15610346] the degradation of glutathione has been shown to occur in the apoplastic space [PMID 17316175] and/or the vacuole [PMID 17316176] indicating a rescue mechanism of valuable compounds. Therefore the degradation of glutathione has been proposed as a mean to provide for the γ-glutamyl cycle, hence forming γ-glutamyl amino acids that can be recycled and transferred back into the cell. The ability of γ-glutamyltransferases (GGT's) to transfer the γ-glutamyl group of glutathione to a diversity of acceptors [PMID 2868390] provides the metabolic tool to both degrade glutathione and form a variety of γ-glutamyl amino acid and cysteinylglycine. It has been proposed that GGT's may contribute to xenobiotics metabolism by processing the sequestration and further metabolism of glutathione conjugates [PMID 17316176] similar to the detoxifying role of GHS S-transferases forming less reactive or storage conjugates [PMID 16665956] [PMID 15012285]. About the pathway: The degradation of glutathione in this pathway is carried out by two enzymes, the γ-glutamyltransferase (syn. γ-glutamyl transpeptidase) and an extracellular dipeptidase that has not yet been characterized in Arabidopsis. As a result the amino acids L-glutamate, L-cystein and glycine are released from glutathione. The first and key-enzymatic step is the cleavage of the γ-peptide bond between glutamate and cysteine within the glutathione molecule. The only enzyme known to catalyze this step, i.e. γ-glutamyltransferase has been identified in Arabidopsis thaliana as a small gene family of four members (GGT1 - 4). While GGT1 - 3 have been shown to exhibit γ-glutamyltransferase activity the fourth member (GGT4, At1g69820) is considered a pseudogene [PMID 17316175]. The three GGT's identified in Arabidopsis are specifically expressed in different tissues indicating a non-redundant role of glutathione degradation within the plants. The apoplastic GGT1 is mostly active in vascular tissues such as phloem and does not overlap with the second apoplastic GGT2 that is limited to developing siliques [PMID 17316175]. The remaining GGT3 has been shown to be active in the central vacuole, thus covering a different part of the cell for glutathione degradation [PMID 17316176]. For all three GGT's (beside the degradation of glutathione) various involvements in cell processes have been proposed such as mitigating oxidative stress by metabolizing oxidized glutathione (GSSG) (GGT1), γ-glutamyl cycle and the formation of γ-glutamyl amino acids (GGT2) and contribution to xenobiotics metabolism (GGT3) but overall the physiological function of the GGT enzymes in plants remains largely unknown.

Reactions in order:
1. glutathione + H2O => L-cysteinylglycine + L-glutamate (EC 2.3.2.2; RXNQT-4143)
   enzyme: gamma-glutamyltransferase, encoded by Zm00021ab081290, Zm00021ab118630, Zm00021ab303080, Zm00021ab341850

Genes (4): Zm00021ab081290, Zm00021ab118630, Zm00021ab303080, Zm00021ab341850
